Organism: Spizaetus tyrannus. Proteins placed by automatic annotation (unreviewed entries).

Sub-pathway: L-homocysteine from S-adenosyl-L-homocysteine
Step 1 of 1: adenosylhomocysteinase (EC 3.13.2.1). Genes: Ahcyl1 (SPITYR_R11875, A0A7L0BRD6), Ahcyl2 (SPITYR_R14314, A0A7L0C6W1), Ahcya (SPITYR_R04150, A0A7L0CNL8)
  S-adenosyl-L-homocysteine + H2O = L-homocysteine + adenosine [RHEA:21708]

Pathway: L-homocysteine biosynthesis (amino-acid biosynthesis) in Spizaetus tyrannus.
